PpGpp biosynthesis in Pseudarthrobacter enclensis

Class: Purine metabolism. Proteins placed by automatic annotation (unreviewed entries).

Sub-pathway: ppGpp from GTP
Step 1 of 2: GTP diphosphokinase (EC 2.7.6.5). Genes: AS031_07175 (A0A0V8ITC7)
  GTP + ATP = guanosine 3'-diphosphate 5'-triphosphate + AMP [RHEA:22088]
